Glycolysis in Aspergillus felis

Class: Carbohydrate degradation. Proteins placed by automatic annotation (unreviewed entries).

Sub-pathway: D-glyceraldehyde 3-phosphate and glycerone phosphate from D-glucose
Step 1 of 4: hexokinase (EC 2.7.1.1); glucokinase (EC 2.7.1.2). Genes: CNMCM7691_005424 (A0A8H6QKQ4)
  D-glucose + ATP = D-glucose 6-phosphate + ADP + H(+) [RHEA:17825]
  a D-hexose + ATP = a D-hexose 6-phosphate + ADP + H(+) [RHEA:22740]
  D-fructose + ATP = D-fructose 6-phosphate + ADP + H(+) [RHEA:16125]
Step 1 of 4: hexokinase (EC 2.7.1.1). Genes: CNMCM7691_007938 (A0A8H6V299), CNMCM7691_006390 (A0A8H6V7E9)
  a D-hexose + ATP = a D-hexose 6-phosphate + ADP + H(+) [RHEA:22740]
  D-fructose + ATP = D-fructose 6-phosphate + ADP + H(+) [RHEA:16125]
Step 2 of 4: glucose-6-phosphate isomerase (EC 5.3.1.9). Genes: pgi (CNMCM7691_003509, A0A8H6V170)
  alpha-D-glucose 6-phosphate = beta-D-fructose 6-phosphate [RHEA:11816]
Step 3 of 4: 6-phosphofructokinase (EC 2.7.1.11). Genes: CNMCM7691_001398 (A0A8H6PV18)
  beta-D-fructose 6-phosphate + ATP = beta-D-fructose 1,6-bisphosphate + ADP + H(+) [RHEA:16109]
Step 4 of 4: fructose-bisphosphate aldolase (EC 4.1.2.13). Genes: CNMCM7691_002395 (A0A8H6PP85), CNMCM7691_001299 (A0A8H6UXA6)
  beta-D-fructose 1,6-bisphosphate = D-glyceraldehyde 3-phosphate + dihydroxyacetone phosphate [RHEA:14729]

Sub-pathway: D-glyceraldehyde 3-phosphate from glycerone phosphate
Step 1 of 1: triose-phosphate isomerase (EC 5.3.1.1). Genes: CNMCM7691_000195 (A0A8H6Q472), CNMCM7691_004200 (A0A8H6UQA3)
  D-glyceraldehyde 3-phosphate = dihydroxyacetone phosphate [RHEA:18585]

Sub-pathway: pyruvate from D-glyceraldehyde 3-phosphate
Step 1 of 5: glyceraldehyde-3-phosphate dehydrogenase (NAD(P)(+)) (phosphorylating) (EC 1.2.1.59). Genes: CNMCM7691_001403 (A0A8H6VCM6)
  D-glyceraldehyde 3-phosphate + phosphate + NADP(+) = (2R)-3-phospho-glyceroyl phosphate + NADPH + H(+) [RHEA:10296]
Step 1 of 5: glyceraldehyde-3-phosphate dehydrogenase (phosphorylating) (EC 1.2.1.12); glyceraldehyde-3-phosphate dehydrogenase (NAD(P)(+)) (phosphorylating) (EC 1.2.1.59). Genes: CNMCM7691_008953 (A0A8H6Q0W2), CNMCM7691_006267 (A0A8H6QT65)
  D-glyceraldehyde 3-phosphate + phosphate + NAD(+) = (2R)-3-phospho-glyceroyl phosphate + NADH + H(+) [RHEA:10300]
Step 3 of 5: phosphoglycerate mutase (2,3-diphosphoglycerate-dependent) (EC 5.4.2.11); phosphoglycerate mutase (2,3-diphosphoglycerate-independent) (EC 5.4.2.12). Genes: CNMCM7691_006681 (A0A8H6UZ70)
  (2R)-2-phosphoglycerate = (2R)-3-phosphoglycerate [RHEA:15901]
Step 4 of 5: phosphopyruvate hydratase (EC 4.2.1.11). Genes: CNMCM7691_000447 (A0A8H6PLN4)
  (2R)-2-phosphoglycerate = phosphoenolpyruvate + H2O [RHEA:10164]
Step 5 of 5: pyruvate kinase (EC 2.7.1.40). Genes: CNMCM7691_000384 (A0A8H6QQ43)
  pyruvate + ATP = phosphoenolpyruvate + ADP + H(+) [RHEA:18157]

Not placed at a step:
Other members. Genes: CNMCM7691_003361 (A0A8H6PQM5), CNMCM7691_002327 (A0A8H6Q617), CNMCM7691_009132 (A0A8H6Q9G5), CNMCM7691_009774 (A0A8H6QX41), CNMCM7691_002300 (A0A8H6VC06)
